Organism: Pararhodospirillum photometricum DSM 122, genome GCF_000284415.1 (Alphaproteobacteria); 11 of 14 orthologous groups of one pathway present.

- GlnS, Glutamyl-tRNA synthetase (COG0008; EC 6.1.1.17): RSPPHO_RS02795 (WP_051013990.1, 301 aa), RSPPHO_RS03580 (WP_041794011.1, 450 aa), RSPPHO_RS06405 (WP_014414450.1, 475 aa)
  tRNA(Glu) + L-glutamate + ATP = L-glutamyl-tRNA(Glu) + AMP + diphosphate
- HemA, Glutamyl-tRNA reductase (COG0373; EC 1.2.1.70): RSPPHO_RS08995 (WP_014414940.1, 427 aa)
  (S)-4-amino-5-oxopentanoate + tRNA(Glu) + NADP(+) = L-glutamyl-tRNA(Glu) + NADPH + H(+)
- HemB, Delta-aminolevulinic acid dehydratase (porphobilinogen synthase) (COG0113; EC 4.2.1.24): RSPPHO_RS10850 (WP_014415290.1, 337 aa)
  2 5-aminolevulinate = porphobilinogen + 2 H2O + H(+)
- HemC, Porphobilinogen deaminase (COG0181; EC 2.5.1.61): RSPPHO_RS13410 (WP_014415752.1, 318 aa)
  4 porphobilinogen + H2O = hydroxymethylbilane + 4 NH4(+)
- HemD, Uroporphyrinogen-III synthase (COG1587; EC 4.2.1.75): RSPPHO_RS13405 (WP_051013884.1, 267 aa)
  hydroxymethylbilane = uroporphyrinogen III + H2O
- HemE, Uroporphyrinogen-III decarboxylase (COG0407; EC 4.1.1.37): RSPPHO_RS05040 (WP_041794349.1, 348 aa)
  uroporphyrinogen III + 4 H(+) = coproporphyrinogen III + 4 CO2
- HemN, Coproporphyrinogen III oxidase, SAM-dependent (COG0635; EC 1.3.98.3): RSPPHO_RS08725 (WP_014414895.1, 464 aa), RSPPHO_RS12080 (WP_014415514.1, 401 aa), RSPPHO_RS14015 (WP_014415864.1, 448 aa)
  coproporphyrinogen III + 2 S-adenosyl-L-methionine = protoporphyrinogen IX + 2 5'-deoxyadenosine + 2 L-methionine + 2 CO2
- FldA, Protoporphyrinogen IX dehydrogenase (menaquionone) (COG0716; EC 1.3.5.3): RSPPHO_RS05225 (WP_014414225.1, 160 aa)
  protoporphyrinogen IX + 3 a quinone = protoporphyrin IX + 3 a quinol
- HemJ, Protoporphyrinogen oxidase HemJ (COG1981; EC 1.3.99.-): RSPPHO_RS05030 (WP_014414185.1, 145 aa)
- HemH, Protoheme ferro-lyase (ferrochelatase) (COG0276; EC 4.99.1.1): RSPPHO_RS05035 (WP_041794347.1, 348 aa)
- CysG2, Siroheme synthase (precorrin-2 oxidase/ferrochelatase domain) (COG1648; EC 1.3.1.76): RSPPHO_RS03770 (WP_014413953.1, 312 aa)
  precorrin-2 + NAD(+) = sirohydrochlorin + NADH + 2 H(+)
Not found in this genome: HemL (COG0001), HemF (COG0408), HemY (COG1232)

Pathway or system: Heme biosynthesis.
